DUMP biosynthesis in Brevundimonas aurantiaca

Class: Pyrimidine metabolism. Proteins placed by automatic annotation (unreviewed entries).

Sub-pathway: dUMP from dCTP (dUTP route)
Step 2 of 2: dUTP diphosphatase (EC 3.6.1.23). Genes: dut (GGQ93_001534, A0A7W9C6G5)
  dUTP + H2O = dUMP + diphosphate + H(+) [RHEA:10248]
